Organism: Paracoccus aurantiacus. Proteins placed by automatic annotation (unreviewed entries).

Sub-pathway: protoheme from protoporphyrin-IX
Step 1 of 1: protoporphyrin ferrochelatase (EC 4.98.1.1); coproporphyrin ferrochelatase (EC 4.99.1.9). Genes: hemH (FQV27_06755, A0A5C6S844)
  heme b + 2 H(+) = protoporphyrin IX + Fe(2+) [RHEA:22584]
  Fe-coproporphyrin III + 2 H(+) = coproporphyrin III + Fe(2+) [RHEA:49572]

Pathway: protoheme biosynthesis (porphyrin-containing compound metabolism) in Paracoccus aurantiacus.
